Pyrimidine salvage in Marinicauda algicola RMAR8-3

Genome GCF_017161425.1 (Alphaproteobacteria); 6 of 11 orthologous groups present.

- Udk, Uridine kinase (COG0572; EC 2.7.1.48): JW792_RS12470 (WP_135995529.1, 241 aa)
- DeoA, Thymidine phosphorylase (COG0213; EC 2.4.2.4): JW792_RS02130 (WP_135994303.1, 511 aa), JW792_RS14215 (WP_135995136.1, 510 aa)
- NrdB, Ribonucleotide reductase beta subunit (COG0208; EC 1.17.4.1): JW792_RS07810 (WP_135996260.1, 346 aa), JW792_RS14625 (WP_135995065.1, 361 aa)
- NrdA, Ribonucleotide reductase alpha subunit (COG0209; EC 1.17.4.1): JW792_RS09880 (WP_135997130.1, 624 aa)
- Tdk, Thymidine kinase (COG1435; EC 2.7.1.21): JW792_RS15270 (WP_135994942.1, 215 aa)
- URH1, Pyrimidine-specific ribonucleoside hydrolase (COG1957; EC 3.2.2.8): JW792_RS05795 (WP_192900985.1, 313 aa)
Not found in this genome: Cdd (COG0295), SsnA (COG0402), Upp (COG0035), PyrR (COG2065), Udp (COG2820)
